Histidine metabolism in unclassified Catabacter (metagenomic species pangenome msp_0348)
Subsystem of Gut microbiome atlas model msp_0348, a genome-scale metabolic model of unclassified Catabacter (metagenomic species pangenome msp_0348). It holds 9 reactions.
The model file names no subsystems; reactions are grouped by the subsystem or pathway that their identifiers have in BiGG, VMH, KEGG or MetaCyc, so a group may be only a fragment of its pathway.

1. 1-(5-Phospho-D-ribosyl)-ATP:pyrophosphate phosphoribosyl-transferase (rxn00789), EC 2.4.2.17
   ATP + PRPP → PPi + Phosphoribosyl-ATP  (cytosol)

2. Phosphoribosyl-ATP pyrophosphohydrolase (rxn02834), EC 3.6.1.31
   H2O + Phosphoribosyl-ATP → PPi + Phosphoribosyl-AMP  (cytosol)

3. 1-(5-phospho-D-ribosyl)-AMP 1,6-hydrolase (rxn02835), EC 3.5.4.19
   H2O + Phosphoribosyl-AMP ⇌ phosphoribosylformiminoaicar-phosphate  (cytosol)

4. N-(5'-Phospho-D-ribosylformimino)-5-amino-1- (rxn03175), EC 5.3.1.16
   phosphoribosylformiminoaicar-phosphate ⇌ phosphoribulosylformimino-AICAR-phosphate  (cytosol)

5. Imidazole-glycerol-3-phosphate synthase (rxn03135), EC 2.4.2.-, 4.1.3.-, 4.3.2.10
   L-Glutamine + phosphoribulosylformimino-AICAR-phosphate → L-Glutamate + H+ + D-erythro-imidazol-glycerol-phosphate + AICAR  (cytosol)

6. 5-Amino-2-oxopentanoate:2-oxoglutarate aminotransferase (rxn02320), EC 2.6.1.9
   2-Oxoglutarate + L-histidinol-phosphate ⇌ L-Glutamate + imidazole acetol-phosphate  (cytosol)

7. D-erythro-1-(Imidazol-4-yl)glycerol 3-phosphate hydro-lyase (rxn02473), EC 4.2.1.19
   D-erythro-imidazol-glycerol-phosphate → H2O + imidazole acetol-phosphate  (cytosol)

8. L-Histidinol-phosphate phosphohydrolase (rxn02160), EC 3.1.3.15
   H2O + L-histidinol-phosphate → Phosphate + H+ + L-Histidinol  (cytosol)

9. Imidazole acetaldehyde:NAD+ oxidoreductase (rxn02853), EC 1.2.1.3
   H2O + NAD + Imidazole acetaldehyde → NADH + 2 H+ + 4-Imidazoleacetate  (cytosol)